Path2Models BMID000000141488: D-Arginine and D-ornithine metabolism
Organism: Brucella ovis (strain ATCC 25840 / 63/290 / NCTC 10512)
3 reactions and 1 gene.
The model assigns no subsystems; reactions are grouped by the KEGG pathway of their KEGG reaction, so a group may be only a fragment of its pathway. Arrows are two-way because the pipeline did not curate directions.

1. D-Arginine:2-oxoglutarate aminotransferase, EC 2.6.1.21
   D-argininium(1+) + a 2-oxocarboxylate <=> 5-guanidino-2-oxopentanoate + a D-amino acid  (intracellular)
   Genes: BOV_RS14785

2. D-Ornithine:2-oxoglutarate aminotransferase, EC 2.6.1.21
   D-ornithinium(1+) + a 2-oxocarboxylate <=> 5-amino-2-oxopentanoic acid zwitterion + a D-amino acid  (intracellular)
   Genes: BOV_RS14785

3. D-Ornithine:oxygen oxidoreductase (deaminating), EC 1.4.3.3
   NH4(+) + 5-amino-2-oxopentanoic acid zwitterion + hydrogen peroxide <=> D-ornithinium(1+) + H2O + dioxygen  (intracellular)
   Genes: BOV_RS14785